galactolipid biosynthesis I

Organism: Lactuca sativa
Source: LettuceCyc enzyme list, placed on PMN pathways by enzyme name (computationally predicted pathway/genome database)

Reaction steps:
1. UDP-α-D-galactose + a 1,2-diacyl-sn-glycerol => a 1,2-diacyl-3-O-(β-D-galactopyranosyl)-sn-glycerol + UDP + H+ (EC 2.4.1.46; 2.4.1.46-RXN)
   enzyme: monogalactosyldiacylglycerol synthase, encoded by LSAT_1_V5_GN_4_131881, LSAT_1_V5_GN_7_44320, LSAT_1_V5_GN_6_77840, LSAT_1_V5_GN_6_96561, LSAT_1_V5_GN_8_1201
2. 2 1,2-diacyl-3-O-(β-D-galactopyranosyl)-sn-glycerol => a 1,2-diacyl-sn-glycerol + a 1,2-diacyl-3-O-[β-D-galactosyl-(1→6)-β-D-galactosyl]-sn-glycerol (EC 2.4.1.184; RXN-1226)
   no enzyme is linked to this step in the database
3. a 1,2-diacyl-3-O-(β-D-galactopyranosyl)-sn-glycerol + a 1,2-diacyl-3-O-[β-D-galactosyl-(1→6)-β-D-galactosyl]-sn-glycerol => a trigalactosyldiacylglycerol + a 1,2-diacyl-sn-glycerol (EC 2.4.1.184; RXN-9721)
   no enzyme is linked to this step in the database
4. a 1,2-diacyl-3-O-(β-D-galactopyranosyl)-sn-glycerol + a trigalactosyldiacylglycerol => a tetragalactosyldiacylglycerol + a 1,2-diacyl-sn-glycerol (EC 2.4.1.184; RXN-16635)
   no enzyme is linked to this step in the database
5. UDP-α-D-galactose + a 1,2-diacyl-3-O-(β-D-galactopyranosyl)-sn-glycerol => an α,β-digalactosyldiacylglycerol + UDP + H+ (EC 2.4.1.241; RXN-1225)
   enzyme: digalactosyldiacylglycerol synthase, encoded by LSAT_1_V5_GN_7_5460, LSAT_1_V5_GN_1_58180
   follows step 1

Genes (7): LSAT_1_V5_GN_4_131881, LSAT_1_V5_GN_7_44320, LSAT_1_V5_GN_6_77840, LSAT_1_V5_GN_6_96561, LSAT_1_V5_GN_8_1201, LSAT_1_V5_GN_7_5460, LSAT_1_V5_GN_1_58180

Identifier: PWY-401
Synonyms: galactosylglyceride biosynthesis I; glycosylglyceride biosynthesis
Pathway class: Glycolipid Biosynthesis
Evidence in the reference record: computational

Summary (from the reference record of this pathway):
General Info Phosphoglycerides (phospholipids) are major membrane lipids found in nature which have phosphate as their hydrophilic heads. In contrast, the plant plastid (including chloroplast) membrane only has phosphoglycerides as a minor constituent. Instead, glycosylglycerides (glycolipids) are the main membrane lipids, which have sugars as their hydrophilic heads. There are three important glycosylglycerides: monogalactosyldiacylglycerol (MGDG), digalactosyldiacylglycerol (DGDG), and sulfoquinovosyldiacylglycerol (SQDG, see sulfolipid biosynthesis). Both MGDG and DGDG have galactose as the sugar group and are also known as galactolipids. SQDG has sulfoquinovose as the sugar group and is thus known as sulfolipid. All these glycosylglycerides are synthesized within the chloroplast using diacylglycerol (DAG) as the substrate. In plants, DAG and DAG-derived glycosylglycerides are classified as either prokaryotic or eukaryotic. The prokaryotic pathway uses fatty acids synthesized de novo in plastids. Because of the substrate specificity of plastid acyltransferases, the DAG pool made from the prokaryotic pathway has 16-carbon fatty acids at the sn-2 position of glycerol backbone, and 18-carbon at the sn-1 position. The C18/C16 structure is similar to that of cyanobacteria glycerolipids and is called prokaryotic. In the eukaryotic pathway, fatty acids synthesized in plastids are exported to cytosol, and are used in endoplasmic reticulum for the synthesis of DAG. Because of the substrate specificity of ER isozyme acyltransferases, the DAG pool is highly enriched with 18-carbon fatty acids at sn-1 and sn-2 positions. The C18/C18 structure is only found in eukaryotic lipids, and is thus called eukaryotic. About this pathway In Arabidopsis, MGD1 and DGD1 are responsible for the bulk of MGDG and DGDG biosynthesis, respectively. MGD2, MGD3 and DGD2 are of conditional importance in glycolipid biosynthesis when the plants are under phosphate deprivation. In addition to MGDG and DGDG, under certain circumstances, plants can synthesize higher galactosylated forms of galactoglycerolipids by a galactolipid:galactolipid galactosyltransferase (GGGT). The GGGT activity is not detectable in plants under normal growth conditions. Since GGGT activity also generates a DAG molecule, by providing DAG, it is postulated to be involved in remodeling of MGDG or triacylglycerol biosynthesis in extreme conditions.
